Organism: Oryza sativa Japonica Group
Source: PlantRegMap (part 1 of 2)

Genes with the motif in their promoter (2482):
LOC_Os01g51190 LOC_Os01g39600 LOC_Os01g12180 LOC_Os12g40570 LOC_Os04g21090 LOC_Os07g41680 LOC_Os03g03800 LOC_Os01g53480 LOC_Os04g06950 LOC_Os10g38550 LOC_Os04g52510 LOC_Os11g34380 LOC_Os06g31780 LOC_Os08g43230 LOC_Os11g09000 LOC_Os04g08170 LOC_Os02g26850 LOC_Os04g40250 LOC_Os09g10690 LOC_Os01g48310 LOC_Os08g14900 LOC_Os04g56150 LOC_Os03g50780 LOC_Os03g19860 LOC_Os09g16440
LOC_Os09g12300 LOC_Os05g46910 LOC_Os04g46440 LOC_Os04g47912 LOC_Os09g26580 LOC_Os02g28140 LOC_Os07g41694 LOC_Os05g20590 LOC_Os05g44916 LOC_Os01g43200 LOC_Os01g19490 LOC_Os06g01200 LOC_Os07g37000 LOC_Os02g54110 LOC_Os11g38420 LOC_Os04g57490 LOC_Os01g01440 LOC_Os02g04510 LOC_Os10g42170 LOC_Os01g71490 LOC_Os08g34100 LOC_Os06g29460 LOC_Os11g06370 LOC_Os02g42050 LOC_Os05g35080
LOC_Os06g30550 LOC_Os02g27280 LOC_Os08g06500 LOC_Os08g30380 LOC_Os01g07810 LOC_Os04g03960 LOC_Os06g20090 LOC_Os12g34874 LOC_Os01g27280 LOC_Os03g31870 LOC_Os08g03290 LOC_Os06g13620 LOC_Os06g43740 LOC_Os02g54330 LOC_Os03g05890 LOC_Os10g39140 LOC_Os02g05120 LOC_Os04g53470 LOC_Os10g07538 LOC_Os02g12750 LOC_Os11g23860 LOC_Os06g27590 LOC_Os03g46440 LOC_Os02g31230 LOC_Os12g23150
LOC_Os07g41000 LOC_Os12g04160 LOC_Os12g35360 LOC_Os12g07380 LOC_Os03g20800 LOC_Os02g27000 LOC_Os09g21120 LOC_Os05g01510 LOC_Os07g36820 LOC_Os03g44580 LOC_Os07g36830 LOC_Os05g20330 LOC_Os03g12910 LOC_Os08g01040 LOC_Os09g32430 LOC_Os08g01720 LOC_Os02g13480 LOC_Os10g40900 LOC_Os11g01770 LOC_Os11g08480 LOC_Os07g42910 LOC_Os06g32530 LOC_Os10g34520 LOC_Os01g19780 LOC_Os10g41090
LOC_Os11g43000 LOC_Os02g10480 LOC_Os03g50730 LOC_Os07g48190 LOC_Os08g38100 LOC_Os12g18110 LOC_Os07g47100 LOC_Os11g32859 LOC_Os04g38560 LOC_Os07g09350 LOC_Os11g30620 LOC_Os03g01960 LOC_Os08g20270 LOC_Os12g27370 LOC_Os12g08680 LOC_Os05g50540 LOC_Os06g01490 LOC_Os03g18190 LOC_Os07g06490 LOC_Os05g39410 LOC_Os02g30114 LOC_Os07g22960 LOC_Os06g11430 LOC_Os06g01160 LOC_Os01g03090
LOC_Os07g23980 LOC_Os08g05890 LOC_Os05g36020 LOC_Os09g29840 LOC_Os01g18160 LOC_Os06g42824 LOC_Os04g02090 LOC_Os02g03340 LOC_Os01g71420 LOC_Os03g55980 LOC_Os09g38020 LOC_Os03g56600 LOC_Os08g35960 LOC_Os12g13520 LOC_Os02g16320 LOC_Os07g10510 LOC_Os06g02820 LOC_Os01g07260 LOC_Os06g14040 LOC_Os05g08040 NAP1;1 LOC_Os01g65700 LOC_Os03g24770 LOC_Os05g44620 LOC_Os09g32220
LOC_Os10g26850 LOC_Os04g04720 LOC_Os08g27960 LOC_Os06g13890 LOC_Os11g31880 LOC_Os03g60310 LOC_Os06g07580 LOC_Os12g32650 LOC_Os03g50990 LOC_Os06g37770 LOC_Os04g33090 LOC_Os07g15050 LOC_Os09g15890 LOC_Os09g21590 LOC_Os06g45570 LOC_Os05g36220 LOC_Os01g67054 LOC_Os05g08670 LOC_Os05g44610 LOC_Os12g06980 LOC_Os02g50030 LOC_Os03g39960 LOC_Os08g32680 LOC_Os05g27960 LOC_Os06g08960
LOC_Os03g25840 LOC_Os03g19830 LOC_Os02g38850 LOC_Os12g44000 LOC_Os07g38850 LOC_Os05g04130 LOC_Os05g23220 LOC_Os03g58850 LOC_Os09g11130 LOC_Os03g51510 LOC_Os05g34570 LOC_Os07g04990 LOC_Os10g23204 LOC_Os06g44380 LOC_Os05g20100 LOC_Os03g38040 LOC_Os01g28680 LOC_Os10g36750 LOC_Os09g39260 LOC_Os08g09490 LOC_Os12g40500 LOC_Os02g53169 LOC_Os01g61590 LOC_Os02g30430 LOC_Os02g46810
LOC_Os01g06540 LOC_Os10g30520 LOC_Os01g11690 LOC_Os05g06000 LOC_Os08g32980 LOC_Os12g04680 LOC_Os09g32790 LOC_Os01g64780 LOC_Os10g41480 LOC_Os01g67450 LOC_Os09g20300 LOC_Os02g32380 LOC_Os07g49410 LOC_Os06g05300 LOC_Os12g06560 LOC_Os12g43730 LOC_Os07g47910 LOC_Os10g38570 LOC_Os04g27530 LOC_Os09g24780 LOC_Os01g40210 LOC_Os01g46020 LOC_Os03g58500 ChrUn.fgenesh.gene.74 LOC_Os04g16860
LOC_Os03g19010 LOC_Os10g40540 LOC_Os09g35960 LOC_Os07g36730 LOC_Os01g35960 LOC_Os09g24770 LOC_Os05g09430 NINJA3 LOC_Os11g04370 LOC_Os01g07520 LOC_Os12g04924 LOC_Os05g49680 LOC_Os02g33580 LOC_Os07g36840 LOC_Os05g25660 LOC_Os06g07480 LOC_Os11g34490 LOC_Os12g24550 LOC_Os06g44640 LOC_Os04g52750 LOC_Os09g04250 LOC_Os05g03240 LOC_Os09g37910 LOC_Os02g45300 LOC_Os04g56580
LOC_Os10g39760 LOC_Os12g09820 LOC_Os01g55120 LOC_Os11g11510 LOC_Os09g23730 LOC_Os12g40260 LOC_Os09g14860 LOC_Os09g16520 LOC_Os02g10830 LOC_Os06g01170 LOC_Os06g08560 LOC_Os01g41110 LOC_Os02g15250 LOC_Os09g26240 LOC_Os03g48380 LOC_Os04g50740 LOC_Os06g33110 LOC_Os04g08160 LOC_Os03g58630 LOC_Os06g31300 LOC_Os11g32260 LOC_Os04g54190 LOC_Os12g30160 LOC_Os03g60370 LOC_Os03g37050
LOC_Os01g11946 LOC_Os06g45390 LOC_Os05g51110 LOC_Os03g57880 LOC_Os12g05740 LOC_Os09g30474 LOC_Os03g25950 LOC_Os03g23250 LOC_Os10g05610 LOC_Os11g15430 LOC_Os06g08770 LOC_Os08g06330 LOC_Os07g45480 LOC_Os01g19770 LOC_Os05g30530 LOC_Os10g02330 LOC_Os03g08950 LOC_Os06g13460 LOC_Os09g21210 LOC_Os05g04950 LOC_Os04g41920 LOC_Os07g04650 LOC_Os08g36330 LOC_Os06g13320 LOC_Os12g41620
LOC_Os05g38270 LOC_Os08g16570 LOC_Os02g54320 LOC_Os04g38630 LOC_Os12g27110 LOC_Os05g11220 LOC_Os07g32570 LOC_Os03g22650 LOC_Os11g43860 LOC_Os04g51796 LOC_Os07g35340 LOC_Os04g32130 LOC_Os06g36950 LOC_Os12g09990 LOC_Os05g32020 LOC_Os03g42710 LOC_Os05g24660 LOC_Os11g38900 LOC_Os09g02450 LOC_Os01g42190 LOC_Os07g33690 LOC_Os02g05510 LOC_Os05g31920 LOC_Os01g25040 LOC_Os09g15330
LOC_Os07g44880 LOC_Os07g35335 LOC_Os03g56330 LOC_Os07g48440 LOC_Os03g10670 LOC_Os05g15370 LOC_Os10g38460 LOC_Os10g14860 LOC_Os04g49420 LOC_Os04g57910 LOC_Os12g01980 LOC_Os01g13390 LOC_Os04g53190 LOC_Os09g04030 LOC_Os12g41540 LOC_Os08g06520 LOC_Os08g22852 LOC_Os07g34950 LOC_Os06g34250 LOC_Os01g10195 LOC_Os05g11470 LOC_Os02g07250 LOC_Os12g10340 LOC_Os11g05040 LOC_Os01g17396
LOC_Os04g40660 LOC_Os08g04490 LOC_Os12g12270 LOC_Os07g08669 LOC_Os03g45528 LOC_Os05g07250 LOC_Os01g46420 LOC_Os01g15510 LOC_Os05g36100 LOC_Os11g34450 LOC_Os04g34850 LOC_Os04g07630 LOC_Os02g49530 LOC_Os06g46540 LOC_Os03g21620 LOC_Os12g41190 LOC_Os07g40290 LOC_Os02g19430 LOC_Os02g33790 LOC_Os03g03880 LOC_Os04g58140 LOC_Os07g10870 LOC_Os12g02220 LOC_Os10g40370 LOC_Os10g39720
LOC_Os01g69900 LOC_Os08g40570 LOC_Os08g16630 LOC_Os08g23930 LOC_Os06g04580 LOC_Os03g19059 LOC_Os05g07260 LOC_Os03g44530 LOC_Os01g41600 LOC_Os10g08730 LOC_Os06g51220 LOC_Os03g04770 LOC_Os07g27570 LOC_Os05g45730 LOC_Os03g24410 LOC_Os10g03770 LOC_Os01g21080 LOC_Os07g43690 LOC_Os07g46540 LOC_Os08g05840 LOC_Os12g05810 LOC_Os04g39340 LOC_Os03g20860 LOC_Os07g40820 LOC_Os03g12064
LOC_Os10g37899 LOC_Os08g06450 LOC_Os09g17730 LOC_Os05g10900 LOC_Os05g35000 LOC_Os01g32810 LOC_Os03g17570 LOC_Os06g15240 LOC_Os02g56500 LOC_Os08g13900 LOC_Os01g13940 LOC_Os02g32630 LOC_Os12g25680 LOC_Os01g15399 LOC_Os03g49800 LOC_Os03g62080 LOC_Os12g24130 LOC_Os06g10940 LOC_Os05g05590 LOC_Os03g60250 LOC_Os09g28230 LOC_Os08g02430 LOC_Os12g39960 LOC_Os06g07300 LOC_Os11g18130
LOC_Os04g52450 LOC_Os08g24660 LOC_Os05g23410 LOC_Os01g54560 LOC_Os05g34120 LOC_Os10g18084 LOC_Os05g13830 LOC_Os03g44050 LOC_Os04g55860 LOC_Os05g12300 LOC_Os03g19140 LOC_Os02g03560 LOC_Os06g28230 LOC_Os02g29220 LOC_Os01g22870 LOC_Os05g33740 LOC_Os06g39760 LOC_Os06g35420 LOC_Os08g42610 LOC_Os05g14830 LOC_Os01g43980 LOC_Os04g17700 LOC_Os01g14440 LOC_Os12g02094 LOC_Os05g11000
LOC_Os02g58490 LOC_Os10g27360 LOC_Os08g38300 LOC_Os02g36570 LOC_Os04g14730 LOC_Os06g37760 LOC_Os12g35680 LOC_Os05g40590 LOC_Os03g13770 LOC_Os02g44090 LOC_Os06g20640 LOC_Os01g63090 LOC_Os07g07800 LOC_Os06g47610 LOC_Os07g09200 LOC_Os01g50616 LOC_Os12g18540 LOC_Os11g32090 LOC_Os01g73460 LOC_Os02g47460 LOC_Os02g24354 LOC_Os08g23920 LOC_Os03g29864 LOC_Os02g04760 LOC_Os06g24690
LOC_Os06g37790 LOC_Os06g08690 LOC_Os09g34060 LOC_Os10g36430 LOC_Os08g35920 LOC_Os10g02760 LOC_Os02g37450 LOC_Os01g58230 LOC_Os06g42840 LOC_Os02g32350 LOC_Os11g19770 LOC_Os08g01380 LOC_Os04g24410 LOC_Os11g04690 LOC_Os05g49030 LOC_Os06g29050 LOC_Os08g40950 LOC_Os02g56900 LOC_Os08g36774 LOC_Os11g09540 LOC_Os11g34460 LOC_Os07g47750 LOC_Os02g14860 LOC_Os07g29300 LOC_Os03g63190
LOC_Os06g12150 LOC_Os08g44900 LOC_Os09g38777 LOC_Os10g21050 LOC_Os11g37910 LOC_Os09g13530 LOC_Os02g35080 LOC_Os11g08880 LOC_Os12g09089 LOC_Os11g24500 LOC_Os01g44270 LOC_Os11g34320 LOC_Os04g48484 LOC_Os12g20440 LOC_Os04g16140 LOC_Os11g24730 LOC_Os11g37480 LOC_Os07g34150 LOC_Os05g13620 LOC_Os07g37620 LOC_Os09g08280 LOC_Os10g04400 LOC_Os04g14370 LOC_Os06g03010 LOC_Os08g27030
LOC_Os02g55590 LOC_Os10g41070 LOC_Os12g13910 LOC_Os03g58230 LOC_Os07g46640 LOC_Os02g18400 LOC_Os03g58180 LOC_Os08g34940 LOC_Os01g09665 LOC_Os02g19650 LOC_Os04g34000 LOC_Os01g14580 LOC_Os05g04120 LOC_Os02g57840 LOC_Os05g41130 LOC_Os03g60400 LOC_Os06g46940 LOC_Os09g30340 LOC_Os08g18910 LOC_Os04g56160 LOC_Os06g42000 LOC_Os07g01070 LOC_Os06g47730 LOC_Os03g44240 LOC_Os03g52090
LOC_Os05g51754 LOC_Os04g45190 LOC_Os12g32330 LOC_Os01g02130 LOC_Os02g07700 LOC_Os07g17290 LOC_Os04g32610 LOC_Os03g62560 LOC_Os11g43400 LOC_Os02g54930 LOC_Os06g09010 LOC_Os02g35070 LOC_Os08g37140 LOC_Os06g46890 LOC_Os05g04890 LOC_Os01g12650 LOC_Os02g22780 LOC_Os08g36480 LOC_Os08g26630 LOC_Os07g01060 LOC_Os03g49750 LOC_Os03g49820 LOC_Os10g28540 LOC_Os08g43220 LOC_Os11g39220
LOC_Os05g38780 LOC_Os02g55280 LOC_Os02g45940 LOC_Os02g27430 LOC_Os08g15370 LOC_Os11g01420 LOC_Os06g01195 LOC_Os05g05600 LOC_Os05g46210 LOC_Os04g21900 LOC_Os01g57294 LOC_Os01g46810 LOC_Os08g17610 LOC_Os08g36500 LOC_Os02g08370 LOC_Os02g58250 LOC_Os09g24610 LOC_Os01g13120 LOC_Os05g10370 LOC_Os06g04640 LOC_Os05g04530 LOC_Os02g31280 LOC_Os05g43910 LOC_Os03g50550 LOC_Os07g29070
LOC_Os11g11600 LOC_Os06g12140 LOC_Os04g09810 ChrUn.fgenesh.gene.69 LOC_Os11g04700 LOC_Os05g28040 LOC_Os01g21060 LOC_Os06g04840 LOC_Os07g22400 LOC_Os07g35050 LOC_Os01g62810 LOC_Os07g26740 LOC_Os02g21910 LOC_Os07g35260 LOC_Os11g47494 LOC_Os05g39090 LOC_Os04g41010 LOC_Os08g06474 LOC_Os11g43870 LOC_Os06g36800 LOC_Os01g20890 LOC_Os03g44720 LOC_Os06g10750 LOC_Os05g39374 LOC_Os12g07850
LOC_Os06g34460 LOC_Os12g44180 LOC_Os02g02800 LOC_Os02g38060 LOC_Os12g09070 LOC_Os08g09850 LOC_Os05g41620 LOC_Os08g41030 LOC_Os02g16790 LOC_Os03g50540 LOC_Os04g30720 LOC_Os06g19630 LOC_Os01g43040 LOC_Os08g05140 LOC_Os08g09930 LOC_Os12g14860 LOC_Os02g42870 LOC_Os03g22830 LOC_Os07g42470 LOC_Os08g29220 LOC_Os08g33460 LOC_Os01g24100 LOC_Os05g41160 LOC_Os05g50850 LOC_Os02g36880
LOC_Os07g03970 LOC_Os06g04190 LOC_Os11g08120 LOC_Os07g07490 LOC_Os08g02210 LOC_Os06g14700 LOC_Os03g36380 LOC_Os05g09580 LOC_Os02g22440 LOC_Os11g38320 LOC_Os06g07978 LOC_Os05g42030 LOC_Os11g43450 LOC_Os02g14230 LOC_Os10g26150 LOC_Os02g32780 LOC_Os05g10810 LOC_Os06g09610 LOC_Os09g23670 LOC_Os05g06850 LOC_Os10g18150 LOC_Os06g06520 LOC_Os06g47830 LOC_Os01g48720 LOC_Os01g05970
LOC_Os11g11330 LOC_Os10g35050 LOC_Os01g08700 LOC_Os05g40410 LOC_Os07g22950 LOC_Os09g12540 LOC_Os03g25690 LOC_Os07g36140 LOC_Os12g02440 LOC_Os02g51070 LOC_Os08g13469 LOC_Os02g36250 LOC_Os02g27760 LOC_Os05g03070 LOC_Os05g05210 LOC_Os04g58320 LOC_Os05g21060 ChrUn.fgenesh.gene.22 LOC_Os03g10400 LOC_Os05g30480 LOC_Os09g27550 LOC_Os01g03110 LOC_Os05g25540 LOC_Os10g03420 LOC_Os12g26370
LOC_Os01g17300 LOC_Os01g41030 LOC_Os02g41880 LOC_Os02g14660 LOC_Os01g73440 LOC_Os02g32814 LOC_Os02g55050 LOC_Os12g34040 LOC_Os04g55780 LOC_Os08g18079 LOC_Os08g42600 LOC_Os08g42820 LOC_Os06g51340 LOC_Os03g39040 LOC_Os07g40880 LOC_Os01g67530 LOC_Os03g43430 LOC_Os05g15130 LOC_Os11g05840 LOC_Os10g41829 LOC_Os08g41370 LOC_Os10g33940 LOC_Os08g19140 LOC_Os03g18720 LOC_Os03g14160
LOC_Os02g48590 LOC_Os04g44300 LOC_Os02g52620 LOC_Os09g39970 LOC_Os06g44660 LOC_Os08g05860 LOC_Os01g28150 LOC_Os04g41580 LOC_Os10g38060 LOC_Os05g45470 LOC_Os02g44800 LOC_Os01g22450 LOC_Os01g01910 LOC_Os07g02810 LOC_Os10g28580 LOC_Os04g30000 LOC_Os12g04010 LOC_Os01g73890 LOC_Os04g29970 LOC_Os08g02390 LOC_Os02g24100 LOC_Os04g41720 LOC_Os11g11610 LOC_Os04g32010 LOC_Os03g53340
LOC_Os01g68770 LOC_Os02g14855 LOC_Os07g44000 LOC_Os02g27740 LOC_Os05g45360 LOC_Os01g63100 LOC_Os06g24550 LOC_Os03g29045 LOC_Os07g08140 LOC_Os10g39730 LOC_Os05g28190 LOC_Os04g40370 LOC_Os05g02360 LOC_Os03g36660 LOC_Os01g46680 LOC_Os08g39950 LOC_Os09g23480 LOC_Os03g20280 LOC_Os04g48970 LOC_Os05g32310 LOC_Os02g15704 LOC_Os07g28900 LOC_Os12g13810 LOC_Os06g19250 LOC_Os05g51119
LOC_Os08g10740 LOC_Os05g41480 LOC_Os04g43090 LOC_Os11g02660 LOC_Os11g04080 LOC_Os02g50310 LOC_Os05g33700 LOC_Os07g22940 LOC_Os12g39890 LOC_Os07g04500 LOC_Os02g55830 LOC_Os01g32430 LOC_Os01g28000 LOC_Os08g32970 LOC_Os05g50510 LOC_Os02g53290 LOC_Os09g36030 LOC_Os06g30380 LOC_Os04g53490 LOC_Os07g42970 LOC_Os01g03160 LOC_Os01g32849 LOC_Os09g32590 LOC_Os07g07340 LOC_Os10g31030
LOC_Os05g13850 LOC_Os03g42350 LOC_Os05g48070 LOC_Os08g31580 LOC_Os12g05650 LOC_Os06g09570 LOC_Os07g01350 LOC_Os11g22660 LOC_Os10g18660 LOC_Os03g53580 LOC_Os07g05984 LOC_Os01g07490 LOC_Os04g14360 LOC_Os03g39780 LOC_Os12g36640 LOC_Os09g24850 LOC_Os12g35280 LOC_Os01g03520 LOC_Os02g02890 LOC_Os07g08760 LOC_Os08g05020 LOC_Os06g49330 LOC_Os07g37030 LOC_Os06g06090 LOC_Os03g44159
LOC_Os05g08570 LOC_Os12g31880 LOC_Os03g24620 LOC_Os03g47200 LOC_Os06g21670 LOC_Os04g07580 LOC_Os05g27940 LOC_Os11g21990 LOC_Os06g14740 LOC_Os01g40570 LOC_Os10g20470 LOC_Os04g30200 LOC_Os08g02420 LOC_Os09g15310 LOC_Os06g34540 LOC_Os10g30850 LOC_Os01g35990 LOC_Os12g40450 LOC_Os06g06190 LOC_Os08g09300 LOC_Os03g53360 LOC_Os09g23660 LOC_Os02g45590 LOC_Os02g57800 LOC_Os02g35720
LOC_Os12g37990 LOC_Os07g07590 LOC_Os11g18730 LOC_Os01g56350 LOC_Os01g21620 LOC_Os11g05460 LOC_Os07g25420 LOC_Os11g14020 LOC_Os06g19780 LOC_Os11g20554 LOC_Os09g34170 LOC_Os01g68420 LOC_Os11g05400 LOC_Os11g42790 LOC_Os06g35920 LOC_Os04g41630 LOC_Os03g59610 LOC_Os12g13140 LOC_Os08g34970 LOC_Os03g63160 LOC_Os11g17920 LOC_Os05g15770 LOC_Os11g06770 LOC_Os03g39830 LOC_Os03g61610
LOC_Os08g29669 LOC_Os09g19880 LOC_Os01g61530 LOC_Os08g43420 LOC_Os12g13530 LOC_Os01g39960 LOC_Os02g15240 LOC_Os08g04590 LOC_Os10g30970 LOC_Os02g27960 LOC_Os02g13060 LOC_Os10g32010 LOC_Os10g40550 LOC_Os12g42020 LOC_Os08g35430 LOC_Os03g62550 LOC_Os10g13830 LOC_Os11g28150 LOC_Os03g55000 LOC_Os08g38050 LOC_Os08g20590 LOC_Os04g53195 LOC_Os09g32540 LOC_Os05g14800 LOC_Os11g37330
LOC_Os05g04400 LOC_Os08g31380 LOC_Os08g40555 LOC_Os07g31550 LOC_Os01g61060 LOC_Os06g47350 LOC_Os08g05050 LOC_Os08g22130 LOC_Os11g19764 LOC_Os03g31446 LOC_Os08g26200 LOC_Os03g19930 LOC_Os08g08500 LOC_Os10g40130 LOC_Os06g19030 LOC_Os05g18540 LOC_Os06g05650 LOC_Os01g22090 LOC_Os06g05200 PP2C53 LOC_Os08g19105 LOC_Os10g01164 LOC_Os02g13860 LOC_Os05g33170 LOC_Os03g03600
LOC_Os10g11330 LOC_Os07g36100 LOC_Os05g02230 LOC_Os10g30240 LOC_Os10g20230 LOC_Os06g51410 LOC_Os03g59780 LOC_Os04g35070 LOC_Os12g37960 LOC_Os04g22360 LOC_Os06g09020 LOC_Os06g43240 LOC_Os01g73880 LOC_Os12g03780 LOC_Os01g39660 LOC_Os05g30900 LOC_Os12g05540 LOC_Os01g61450 LOC_Os01g53420 LOC_Os08g01010 LOC_Os09g23170 LOC_Os12g41715 LOC_Os10g01150 LOC_Os12g04490 LOC_Os07g10590
LOC_Os12g25190 LOC_Os09g15170 LOC_Os07g13510 LOC_Os04g32360 LOC_Os09g18320 LOC_Os01g09620 LOC_Os03g62360 LOC_Os03g44340 LOC_Os04g53980 LOC_Os09g26250 LOC_Os10g35370 LOC_Os06g44190 LOC_Os11g10480 LOC_Os02g36840 LOC_Os05g08510 LOC_Os03g45730 LOC_Os03g22960 LOC_Os06g40900 LOC_Os06g30140 LOC_Os06g08650 LOC_Os11g31450 LOC_Os05g11120 LOC_Os04g17100 LOC_Os03g16812 LOC_Os12g09630
LOC_Os12g40380 LOC_Os04g49050 LOC_Os06g29430 LOC_Os07g38950 LOC_Os02g22710 LOC_Os11g26630 LOC_Os12g27520 LOC_Os04g06800 LOC_Os08g37240 LOC_Os11g08470 LOC_Os01g37510 LOC_Os05g39790 LOC_Os05g04870 LOC_Os10g22330 LOC_Os03g06220 LOC_Os02g04900 LOC_Os05g03600 LOC_Os01g02020 LOC_Os10g37970 LOC_Os05g03430 LOC_Os12g38550 LOC_Os07g48180 LOC_Os01g43170 LOC_Os01g22990 LOC_Os11g07280
LOC_Os02g55890 LOC_Os12g39080 LOC_Os04g55800 LOC_Os02g30510 LOC_Os03g57149 LOC_Os02g10160 LOC_Os07g36670 LOC_Os12g18990 LOC_Os12g15540 LOC_Os12g18800 LOC_Os06g15750 LOC_Os12g25120 LOC_Os07g41090 LOC_Os09g21990 LOC_Os12g13610 LOC_Os03g06600 LOC_Os04g58160 LOC_Os02g15790 LOC_Os06g10250 LOC_Os03g10410 LOC_Os03g11900 LOC_Os12g02820 LOC_Os04g35090 LOC_Os11g17760 LOC_Os10g37480
LOC_Os03g63999 LOC_Os07g43950 LOC_Os09g36735 LOC_Os10g21800 LOC_Os03g52750 LOC_Os04g40530 LOC_Os01g42170 LOC_Os10g18180 LOC_Os02g45000 LOC_Os11g47800 LOC_Os10g38520 LOC_Os10g23260 LOC_Os07g12530 LOC_Os03g17310 LOC_Os09g20110 LOC_Os02g20990 LOC_Os12g32810 LOC_Os06g36930 LOC_Os01g65200 LOC_Os03g36460 LOC_Os06g33130 LOC_Os04g58280 LOC_Os11g03050 LOC_Os02g52810 LOC_Os03g63000
LOC_Os08g10680 LOC_Os10g22600 LOC_Os06g13420 LOC_Os02g03700 LOC_Os05g42210 LOC_Os04g11390 LOC_Os07g26210 LOC_Os06g29490 LOC_Os02g45950 LOC_Os08g26790 LOC_Os06g23180 LOC_Os06g37530 LOC_Os06g04195 LOC_Os10g36030 LOC_Os05g14840 LOC_Os01g51730 LOC_Os12g07860 LOC_Os11g34640 LOC_Os06g22919 LOC_Os10g41880 LOC_Os08g42010 LOC_Os01g14410 LOC_Os06g11080 LOC_Os03g07150 LOC_Os08g34130
LOC_Os10g13900 LOC_Os01g21940 LOC_Os12g38890 LOC_Os06g29830 LOC_Os03g16430 LOC_Os03g29850 LOC_Os12g30060 LOC_Os02g33020 LOC_Os06g22600 LOC_Os07g46150 LOC_Os01g45370 LOC_Os07g44620 LOC_Os05g26730 LOC_Os03g10630 LOC_Os07g08060 LOC_Os03g62880 LOC_Os03g39407 LOC_Os12g11500 LOC_Os03g24300 LOC_Os07g06510 LOC_Os12g04934 LOC_Os03g28910 LOC_Os07g43910 LOC_Os07g47130 LOC_Os06g10330
LOC_Os11g24120 LOC_Os07g05145 LOC_Os12g07650 LOC_Os04g16670 LOC_Os09g29070 LOC_Os07g07820 LOC_Os12g36520 LOC_Os08g42540 LOC_Os05g11780 LOC_Os01g73810 LOC_Os01g68970 LOC_Os11g30530 LOC_Os03g08470 LOC_Os05g38010 LOC_Os03g20060 LOC_Os01g58870 LOC_Os07g38960 LOC_Os03g39129 LOC_Os03g11890 LOC_Os05g04080 LOC_Os06g04780 LOC_Os03g27160 LOC_Os12g37580 LOC_Os08g41530 LOC_Os10g19904
LOC_Os07g42260 LOC_Os07g28644 LOC_Os02g12470 LOC_Os09g32972 LOC_Os01g27000 LOC_Os08g17050 LOC_Os04g41930 LOC_Os11g39618 LOC_Os05g40280 LOC_Os06g45510 LOC_Os04g54090 LOC_Os04g36810 LOC_Os05g01840 LOC_Os12g06270 LOC_Os04g03400 LOC_Os06g08380 LOC_Os11g03120 LOC_Os12g08300 LOC_Os05g49140 LOC_Os01g47270 LOC_Os01g72210 LOC_Os05g33040 LOC_Os04g53170 LOC_Os12g08740 LOC_Os06g11620
LOC_Os02g02390 LOC_Os02g34220 LOC_Os10g28480 LOC_Os02g51650 LOC_Os10g20690 LOC_Os02g34310 LOC_Os04g14520 LOC_Os11g22430 LOC_Os12g35270 LOC_Os02g07709 LOC_Os03g30290 LOC_Os06g45820 LOC_Os03g45260 LOC_Os11g17910 LOC_Os01g08020 LOC_Os02g17380 LOC_Os03g51050 LOC_Os12g31370 LOC_Os08g12430 LOC_Os03g07910 LOC_Os09g39130 LOC_Os06g46450 LOC_Os03g18440 LOC_Os05g41710 LOC_Os03g02890
LOC_Os09g28300 LOC_Os06g04460 LOC_Os01g21800 LOC_Os04g10360 LOC_Os01g50180 LOC_Os12g01990 LOC_Os01g64949 LOC_Os10g21020 LOC_Os10g38940 LOC_Os04g43570 LOC_Os06g07240 LOC_Os02g35500 LOC_Os11g05930 LOC_Os06g33240 LOC_Os01g24710 LOC_Os11g09820 LOC_Os01g73280 LOC_Os07g48980 LOC_Os11g30520 LOC_Os12g05330 LOC_Os05g07870 LOC_Os02g43720 LOC_Os04g14510 LOC_Os01g58560 LOC_Os12g42750
LOC_Os01g72660 LOC_Os05g16490 LOC_Os06g24910 LOC_Os12g09230 LOC_Os06g08980 LOC_Os11g02340 LOC_Os06g43250 LOC_Os06g02490 LOC_Os03g05750 LOC_Os06g04630 LOC_Os01g51660 LOC_Os06g37130 ChrUn.fgenesh.gene.45 LOC_Os03g47930 LOC_Os02g09940 LOC_Os05g34950 LOC_Os01g18280 LOC_Os08g10690 LOC_Os03g51200 LOC_Os11g09979 LOC_Os08g33190 LOC_Os09g32920 LOC_Os09g30970 LOC_Os07g05010 LOC_Os03g48010
LOC_Os08g11890 LOC_Os04g30230 LOC_Os04g36062 LOC_Os03g55100 LOC_Os06g41630 LOC_Os04g06710 LOC_Os06g50930 LOC_Os07g20840 LOC_Os12g38420 LOC_Os08g23330 LOC_Os03g46052 LOC_Os08g28930 LOC_Os05g30160 LOC_Os11g39460 LOC_Os10g33910 LOC_Os07g07400 LOC_Os12g32800 LOC_Os07g37590 LOC_Os08g42550 LOC_Os08g32060 LOC_Os06g41380 LOC_Os09g32930 LOC_Os03g34020 LOC_Os01g39100 LOC_Os02g57830

Regulon: LOC_Os01g64000 targets
